Alanine and aspartate metabolism in Streptococcus parauberis KRS 02109
Subsystem of AGORA2 Streptococcus parauberis KRS 02109, a genome-scale metabolic model of Streptococcus parauberis KRS 02109, version 2.01. It holds 9 reactions and 11 genes.

- L-alanine + Water + Nicotinamide adenine dinucleotide → proton + Nicotinamide adenine dinucleotide - reduced + Ammonium + Pyruvate in the cytosol. L-alanine dehydrogenase (EC 1.4.1.1), encoded by 1207544.3.524.peg or 1207544.3.914.peg.
- L-alanine ⇌ D-alanine in the cytosol. Alanine Racemase (EC 5.1.1.1), encoded by 1207544.3.1644.peg.
- 2 D-alanine + ATP → ADP + D-Alanyl-D-alanine + proton + hydrogenphosphate in the cytosol. D-alanine--D-alanine ligase (EC 6.3.2.4), no gene assigned.
- N-acetyl-L-aspartate(2-) + Water → Acetate + L-aspartate in the cytosol. N-Acetyl-L-Aspartate Amidohydrolase (EC 3.5.1.15), encoded by SPJ2_RS08115.
- L-aspartate + ATP + L-citrulline → AMP + N(omega)-(L-Arginino)succinate + proton + Diphosphate in the cytosol. Argininosuccinate Synthase (EC 6.3.4.5), encoded by 1207544.3.1820_23.peg.
- N(omega)-(L-Arginino)succinate ⇌ L-arginine + Fumarate in the cytosol. Argininosuccinate Lyase (EC 4.3.2.1), encoded by 1207544.3.1486_25.peg or 1207544.3.1819_26.peg.
- L-aspartate + ATP + Ammonium → AMP + L-asparagine + proton + Diphosphate in the cytosol. asparagine synthetase (EC 6.3.1.1), encoded by 1207544.3.1088.peg.
- L-asparagine + Water → L-aspartate + Ammonium in the cytosol. L-Asparagine Amidohydrolase / Cyanoamino Acid Metabolism / Nitrogen Metabolism Ec:3.5.1.1 Ec:3.5.1.38, encoded by 1207544.3.1641_15.peg.
- 2-Oxoglutarate + L-aspartate ⇌ L-glutamate + Oxaloacetate in the cytosol. Aspartate Transaminase (EC 2.6.1.1), encoded by 1207544.3.278.peg or 1207544.3.366.peg.